Organism: Temnothorax curvispinosus. Proteins placed by automatic annotation (unreviewed entries).

Sub-pathway: myo-inositol from D-glucose 6-phosphate
Step 1 of 2: inositol-3-phosphate synthase (EC 5.5.1.4). Genes: LOC112457551 (A0A6J1Q2R3)
  D-glucose 6-phosphate = 1D-myo-inositol 3-phosphate [RHEA:10716]
Step 2 of 2: inositol-phosphate phosphatase (EC 3.1.3.25). Genes: LOC112452482 (A0A6J1PFZ5), LOC112461102 (A0A6J1QLP7), LOC112461109 (A0A6J1QN38)
  a myo-inositol phosphate + H2O = myo-inositol + phosphate [RHEA:24056]

Pathway: myo-inositol biosynthesis (polyol metabolism) in Temnothorax curvispinosus.
